Pentose phosphate pathway in Raphanus sativus

Class: Carbohydrate degradation. Proteins placed by automatic annotation (unreviewed entries).

Sub-pathway: D-ribose 5-phosphate from D-ribulose 5-phosphate (non-oxidative stage)
Step 1 of 1: ribose-5-phosphate isomerase (EC 5.3.1.6). Genes: LOC108811940 (A0A6J0JV70), LOC108812425 (A0A6J0JZM6), LOC108818768 (A0A6J0KJN5), LOC108835770 (A0A6J0LXE0), LOC108836666 (A0A6J0M0V9), LOC108863357 (A0A6J0P9A4)
  aldehydo-D-ribose 5-phosphate = D-ribulose 5-phosphate [RHEA:14657]

Sub-pathway: D-glyceraldehyde 3-phosphate and beta-D-fructose 6-phosphate from D-ribose 5-phosphate and D-xylulose 5-phosphate (non-oxidative stage)
Step 2 of 3: transaldolase (EC 2.2.1.2). Genes: LOC108817482 (A0A6J0KCD6), LOC108847735 (A0A6J0MWR1)
  D-sedoheptulose 7-phosphate + D-glyceraldehyde 3-phosphate = D-erythrose 4-phosphate + beta-D-fructose 6-phosphate [RHEA:17053]

Sub-pathway: D-ribulose 5-phosphate from D-glucose 6-phosphate (oxidative stage)
Step 1 of 3: glucose-6-phosphate dehydrogenase (NADP(+)) (EC 1.1.1.49); glucose-6-phosphate dehydrogenase [NAD(P)(+)] (EC 1.1.1.363). Genes: LOC108819273 (A0A6J0KII3), LOC108822494 (A0A6J0KU38), LOC108823066 (A0A6J0KV40), LOC108828694 (A0A6J0LCP0), LOC108830583 (A0A6J0LJY5), LOC108846680 (A0A6J0MUV6), LOC108862860 (A0A6J0P7I9)
  D-glucose 6-phosphate + NADP(+) = 6-phospho-D-glucono-1,5-lactone + NADPH + H(+) [RHEA:15841]
Step 2 of 3: 6-phosphogluconolactonase (EC 3.1.1.31). Genes: LOC108809188 (A0A6J0JME1), LOC108823406 (A0A6J0KW08), LOC108835802 (A0A6J0LXL3), LOC108848513 (A0A6J0MY72), LOC108848982 (A0A6J0N1V6), LOC108851700 (A0A6J0NA06), LOC108852813 (A0A6J0NBG1)
  6-phospho-D-glucono-1,5-lactone + H2O = 6-phospho-D-gluconate + H(+) [RHEA:12556]
Step 3 of 3: phosphogluconate dehydrogenase (NADP(+)-dependent, decarboxylating) (EC 1.1.1.44). Genes: LOC108827544 (A0A6J0LAM5), LOC108855044 (A0A6J0NKD4), LOC108861451 (A0A6J0P2N8)
  6-phospho-D-gluconate + NADP(+) = D-ribulose 5-phosphate + CO2 + NADPH [RHEA:10116]

Not placed at a step:
Other members. Genes: LOC108846026 (A0A6J0MT86)
